One subsystem of EMBL GEMs Pedobacter ruber DSM 24536, a genome-scale metabolic model of Pedobacter ruber DSM 24536: 19 reactions and 18 genes.
The model file names no subsystems; reactions are grouped by the subsystem or pathway that their identifiers have in BiGG, VMH, KEGG or MetaCyc, so a group may be only a fragment of its pathway.

1. 3-deoxy-D-arabino-heptulosonate 7-phosphate synthetase, EC 2.5.1.54
   D-Erythrose 4-phosphate + H2O + Phosphoenolpyruvate → 2-Dehydro-3-deoxy-D-arabino-heptonate 7-phosphate + Phosphate  (cytosol)
   Genes: WP_090705233.1

2. 3-dehydroquinate synthase, EC 4.2.3.4
   2-Dehydro-3-deoxy-D-arabino-heptonate 7-phosphate → 3-Dehydroquinate + Phosphate  (cytosol)
   Genes: WP_090704855.1 or WP_090705237.1

3. 3-dehydroquinate dehydratase, irreversible, EC 4.2.1.10
   3-Dehydroquinate → 3-Dehydroshikimate + H2O  (cytosol)
   Genes: WP_090705919.1

4. Shikimate dehydrogenase, EC 1.1.1.282
   3-Dehydroshikimate + H+ + NADPH ⇌ NADP+ + Shikimate  (cytosol)
   Genes: WP_090701333.1

5. Shikimate kinase, EC 2.7.1.71
   ATP + Shikimate → ADP + H+ + Shikimate 5-phosphate  (cytosol)
   Genes: WP_090704312.1

6. 3-phosphoshikimate 1-carboxyvinyltransferase, EC 2.5.1.19
   Phosphoenolpyruvate + Shikimate 5-phosphate ⇌ 5-O-(1-Carboxyvinyl)-3-phosphoshikimate + Phosphate  (cytosol)
   Genes: WP_090705231.1

7. Chorismate synthase, EC 4.2.3.5
   5-O-(1-Carboxyvinyl)-3-phosphoshikimate → Chorismate + Phosphate  (cytosol)
   Genes: WP_090705229.1

8. Anthranilate synthase, EC 4.1.3.27
   Chorismate + L-Glutamine → Anthranilate + L-Glutamate + H+ + Pyruvate  (cytosol)
   Genes: WP_090697807.1 or WP_090706989.1 or WP_090706991.1 or (WP_090706989.1 and WP_090706991.1)

9. Anthranilate phosphoribosyltransferase, EC 2.4.2.18
   Anthranilate + 5-Phospho-alpha-D-ribose 1-diphosphate → Diphosphate + N-(5-Phospho-D-ribosyl)anthranilate  (cytosol)
   Genes: WP_090697807.1 or WP_090706991.1

10. Phosphoribosylanthranilate isomerase (irreversible), EC 5.3.1.24
   N-(5-Phospho-D-ribosyl)anthranilate → 1-(2-Carboxyphenylamino)-1-deoxy-D-ribulose 5-phosphate  (cytosol)
   Genes: WP_090697811.1

11. Indole-3-glycerol-phosphate synthase, EC 4.1.1.48
   1-(2-Carboxyphenylamino)-1-deoxy-D-ribulose 5-phosphate + H+ → C'-(3-Indolyl)-glycerol 3-phosphate + CO2 + H2O  (cytosol)
   Genes: WP_090706989.1 or WP_090707004.1

12. Tryptophan synthase (indoleglycerol phosphate), EC 4.2.1.20
   C'-(3-Indolyl)-glycerol 3-phosphate + L-Serine → Glyceraldehyde 3-phosphate + H2O + L-Tryptophan  (cytosol)
   Genes: WP_090697819.1 or (WP_090697815.1 and WP_090697819.1)

13. Tryptophan synthase (indoleglycerol phosphate), EC 4.2.1.20
   C'-(3-Indolyl)-glycerol 3-phosphate → Glyceraldehyde 3-phosphate + Indole  (cytosol)
   Genes: WP_090697819.1

14. Tryptophan synthase (indole), EC 4.2.1.20
   Indole + L-Serine → H2O + L-Tryptophan  (cytosol)
   Genes: WP_090697815.1

15. Phenylalanine transaminase, EC 2.6.1.9
   2-Oxoglutarate + L-Phenylalanine ⇌ L-Glutamate + Phenylpyruvate  (cytosol)
   Genes: WP_090698125.1 or WP_090698346.1

16. Tyrosine transaminase, EC 2.6.1.1, 2.6.1.5, 2.6.1.57
   2-Oxoglutarate + L-Tyrosine ⇌ 3-(4-Hydroxyphenyl)pyruvate + L-Glutamate  (cytosol)
   Genes: WP_090698125.1 or WP_090698346.1

17. Chorismate mutase, EC 5.4.99.5
   Chorismate → Prephenate  (cytosol)
   Genes: WP_090705233.1 or WP_090705235.1

18. Prephenate dehydrogenase, EC 1.3.1.12
   NAD+ + Prephenate → 3-(4-Hydroxyphenyl)pyruvate + CO2 + NADH  (cytosol)

19. Prephenate dehydratase, EC 4.2.1.91
   H+ + Prephenate → CO2 + H2O + Phenylpyruvate  (cytosol)
   Genes: WP_090705235.1

Genes: WP_090697807.1, WP_090706991.1, WP_090706989.1, WP_090705233.1, WP_090705235.1, WP_090705229.1, WP_090704855.1, WP_090705237.1, WP_090705919.1, WP_090707004.1, WP_090698125.1, WP_090698346.1, WP_090697811.1, WP_090705231.1, WP_090701333.1, WP_090704312.1, WP_090697819.1, WP_090697815.1

Subsystem: Tyrosine, Tryptophan, and Phenylalanine Metabolism